Pathway: Vascular smooth muscle contraction - Sturnus vulgaris (common starling)
KEGG pathway svg04270
Organism: Sturnus vulgaris (common starling) (Eukaryotes > Animals > Birds > Passeriformes)
Projected from a reference pathway through KEGG orthologs, so not all of it need apply to this organism.
Class: Organismal Systems > Circulatory system

The vascular smooth muscle cell (VSMC) is a highly specialized cell whose principal function is contraction. On contraction, VSMCs shorten, thereby decreasing the diameter of a blood vessel to regulate the blood flow and pressure. The principal mechanisms that regulate the contractile state of VSMCs are changes in cytosolic Ca2+ concentration ([Ca2+]c). In response to vasoconstrictor stimuli, Ca2+ is mobilized from intracellular stores and/or the extracellular space to increase [Ca2+]c in VSMCs. The increase in [Ca2+]c, in turn, activates the Ca2+-CaM-MLCK pathway and stimulates MLC20 phosphorylation, leading to myosin-actin interactions and, hence, the development of contractile force. The sensitivity of contractile myofilaments or MLC20 phosphorylation to Ca2+ can be secondarily modulated by other signaling pathways. During receptor stimulation, the contractile force is greatly enhanced by the inhibition of myosin phosphatase. Rho/Rho kinase, PKC, and arachidonic acid have been proposed to play a pivotal role in this enhancement. The signaling events that mediate relaxation include the removal of a contractile agonist (passive relaxation) and activation of cyclic nucleotide-dependent signaling pathways in the continued presence of a contractile agonist (active relaxation). Active relaxation occurs through the inhibition of both Ca2+ mobilization and myofilament Ca2+ sensitivity in VSMCs.

[Interactions and regulation (reference wiring, genes placed by orthology)]
Calcium cation activates CALM1 group (CALM1, CALM2, CALML4, 106856865 [CALM]).
CALM1 group activates MYLK4/MYLK3/106858282 [MYLK].
MYLK4/MYLK3/106858282 [MYLK] activates MYL6/MYL9 by phosphorylation.
AGT activates AGTR1.
AGTR1 activates GNAQ/GNA11 and GNA12/GNA13.
GNAQ/GNA11 activates PROCA1 group (PROCA1, PLA2G12A, PLA2G12B, PLA2G10, PLA2G3, PLA2G1B, PLA2G4F, PLA2G4A, PLA2G6, 106854611 [PLA2G], 106856387 [PLA2G], 106848938 [PLA2G4], 106848939 [PLA2G4], 106848940 [PLA2G4], 106848941 [PLA2G4], 106848942 [PLA2G4], 106848955 [PLA2G4], 106848957 [PLA2G4], 106848958 [PLA2G4]) and PLCB2/PLCB4/PLCB1.
PROCA1 group activates Arachidonate.
PLCB2/PLCB4/PLCB1 activates D-myo-Inositol 1,4,5-trisphosphate and Diacylglycerol.
D-myo-Inositol 1,4,5-trisphosphate activates ITPR1/ITPR2/ITPR3.
Diacylglycerol activates PRKCA group (PRKCA, PRKCB, PRKCD, PRKCE, PRKCH, PRKCQ).
PRKCA group activates BRAF/RAF1.
BRAF/RAF1 activates MAP2K1/MAP2K2 by phosphorylation.
MAP2K1/MAP2K2 activates MAPK1 by phosphorylation.
MAPK1 activates CALD1 by phosphorylation.
GNA12/GNA13 activates AVPR1A/AVPR1B and ARHGEF12/ARHGEF11.
AVPR1A/AVPR1B activates GNAQ/GNA11.
ARHGEF12/ARHGEF11 activates RHOA.
RHOA activates ROCK1/ROCK2.
ROCK1/ROCK2 inhibits PPP1CC group (PPP1CC, PPP1CB, PPP1CA, PPP1R12A, PPP1R12B).
PPP1CC group inhibits MYL6/MYL9 by dephosphorylation.
L-Noradrenaline activates ADRA1A/ADRA1B/ADRA1D.
ADRA1A/ADRA1B/ADRA1D activates GNAQ/GNA11 and GNA12/GNA13.
20-HETE inhibits KCNMA1 group (KCNMA1, KCNMB1, KCNMB2, KCNMB4).
The complex of MYL6/MYL9 + MYH9/MYH10/MYH11 binds ACTA2/ACTG2.
EDN1/EDN3 activates EDNRA.
EDNRA activates GNAQ/GNA11 and GNA12/GNA13.
106853124 [AVP] activates AVPR1A/AVPR1B.
Adenosine activates ADORA2A/ADORA2B.
ADORA2A/ADORA2B activates GNAS.
GNAS activates ADCY1 group (ADCY1, ADCY2, ADCY3, ADCY5, ADCY6, ADCY7, ADCY8, ADCY9).
ADCY1 group activates 3',5'-Cyclic AMP.
3',5'-Cyclic AMP activates PRKACB.
PRKACB activates KCNMA1 group.
PRKACB inhibits MYLK4/MYLK3/106858282 [MYLK] and ITPR1/ITPR2/ITPR3.
CALCB activates CALCRL/RAMP2/RAMP3.
CALCRL/RAMP2/RAMP3 activates GNAS.
ADM activates CALCRL/RAMP2/RAMP3.
14,15-EET/11,12-EET/8,9-EET activates KCNMA1 group.
The complex of MYH9/MYH10/MYH11 + MYL6/MYL9 dissociates from ACTA2/ACTG2.
106856448 [NPPA] activates NPR1.
NPR1 activates 3',5'-Cyclic GMP.
3',5'-Cyclic GMP activates PRKG1.
PRKG1 activates KCNMA1 group and PPP1CC group.
PRKG1 activates IRAG1 by phosphorylation.
IRAG1 inhibits ITPR1/ITPR2/ITPR3.
106856384 [NPPC]/106857830 [NPPC] activates NPR2/106857798 [NPR2].
Nitric oxide activates GUCY1A2 group (GUCY1A2, GUCY1A1, GUCY1B1, 106855146 [GUCY1B]).
GUCY1A2 group activates 3',5'-Cyclic GMP.

[Genes]
MYLK4 (106850809): myosin light chain kinase family member 4 [K00907; EC 2.7.11.18]
MYLK3 (106856760): myosin light chain kinase 3 isoform X1 [K00907; EC 2.7.11.18]
106858282: myosin light chain kinase, smooth muscle-like isoform X1 [K00907; EC 2.7.11.18]
PROCA1 (106853332): protein PROCA1 [K01047; EC 3.1.1.4]
PLA2G12A (106854415): group XIIA secretory phospholipase A2 [K01047; EC 3.1.1.4]
106854611: group 10 secretory phospholipase A2-like [K01047; EC 3.1.1.4]
106856387: phospholipase A2, membrane associated-like [K01047; EC 3.1.1.4]
PLA2G12B (106856707): group XIIB secretory phospholipase A2-like protein isoform X1 [K01047; EC 3.1.1.4]
PLA2G10 (106861682): group 10 secretory phospholipase A2 [K01047; EC 3.1.1.4]
PLA2G3 (106864801): group 3 secretory phospholipase A2 [K01047; EC 3.1.1.4]
PLA2G1B (106864903): phospholipase A2 [K01047; EC 3.1.1.4]
CALM1 (106849330): calmodulin [K02183]
CALM2 (106853805): calmodulin [K02183]
106856865: calmodulin [K02183]
CALML4 (106860118): calmodulin [K02183]
PRKCA (106856952): protein kinase C alpha type [K02677; EC 2.7.11.13]
ADRA1A (106858481): adrenergic receptor alpha-1A [K04135]
ADRA1B (106860448): adrenergic receptor alpha-1B [K04136]
ADRA1D (106853164): adrenergic receptor alpha-1D [K04137]
AGTR1 (106862581): angiotensin II receptor type 1 [K04166]
EDNRA (106855711): endothelin receptor type A [K04197]
AVPR1A (106862091): arginine vasopressin receptor 1A [K04226]
AVPR1B (106850992): arginine vasopressin receptor 1B [K04227]
ADORA2A (106864933): adenosine receptor A2a [K04266]
ADORA2B (106853307): adenosine receptor A2b [K04267]
PRKACB (106857393): cAMP-dependent protein kinase catalytic subunit beta isoform X1 [K04345; EC 2.7.11.11]
GNA12 (106849684): guanine nucleotide-binding protein subunit alpha-12 [K04346]
BRAF (106849383): serine/threonine-protein kinase B-raf isoform X1 [K04365; EC 2.7.11.1]
RAF1 (106849281): RAF proto-oncogene serine/threonine-protein kinase [K04366; EC 2.7.11.1]
MAP2K1 (106852168): dual specificity mitogen-activated protein kinase kinase 1 [K04368; EC 2.7.12.2]
MAP2K2 (106859747): dual specificity mitogen-activated protein kinase kinase 2 [K04369; EC 2.7.12.2]
MAPK1 (106864856): mitogen-activated protein kinase 1 [K04371; EC 2.7.11.24]
RHOA (106849172): transforming protein RhoA [K04513]
ROCK1 (106850162): rho-associated protein kinase 1 isoform X1 [K04514; EC 2.7.11.39]
CALCRL (106855919): calcitonin receptor-like [K04577]
GNAS (106851687): guanine nucleotide-binding protein G(s) subunit alpha [K04632]
GNAQ (106864967): guanine nucleotide-binding protein G(q) subunit alpha [K04634]
GNA11 (106857133): guanine nucleotide-binding protein subunit alpha-11 [K04635]
GNA13 (106856973): guanine nucleotide-binding protein subunit alpha-13 [K04639]
CACNA1C (106849354): voltage-dependent calcium channel L type alpha-1C [K04850]
CACNA1D (106849165): voltage-dependent calcium channel L type alpha-1D [K04851]
CACNA1S (106850939): voltage-dependent calcium channel L type alpha-1S [K04857]
KCNMA1 (106859436): potassium large conductance calcium-activated channel subfamily M alpha member 1 [K04936]
KCNMB1 (106861510): potassium large conductance calcium-activated channel subfamily M beta member 1 [K04937]
KCNMB2 (106850305): potassium large conductance calcium-activated channel subfamily M beta member 2 [K04938]
KCNMB4 (106854889): potassium large conductance calcium-activated channel subfamily M beta member 4 [K04941]
ITPR1 (106851697): inositol 1,4,5-trisphosphate receptor type 1 isoform X1 [K04958]
ITPR2 (106860950): inositol 1,4,5-trisphosphate receptor type 2 isoform X1 [K04959]
ITPR3 (106851022): inositol 1,4,5-trisphosphate receptor type 3 [K04960]
EDN3 (106851652): endothelin-3 [K05227]
106853124: arginine vasopressin [K05242]
PLCB2 (106854762): 1-phosphatidylinositol 4,5-bisphosphate phosphodiesterase beta-2 isoform X1 [K05858; EC 3.1.4.11]
PLCB4 (106865172): 1-phosphatidylinositol 4,5-bisphosphate phosphodiesterase beta-4 isoform X1 [K05858; EC 3.1.4.11]
PLCB1 (106865174): 1-phosphatidylinositol 4,5-bisphosphate phosphodiesterase beta-1 isoform X1 [K05858; EC 3.1.4.11]
PRKCD (106849217): protein kinase C delta type isoform X1 [K06068; EC 2.7.11.13]
PPP1CC (106852439): serine\/threonine-protein phosphatase PP1-gamma catalytic subunit [K06269; EC 3.1.3.16]
PPP1CB (106853806): serine\/threonine-protein phosphatase PP1-beta catalytic subunit isoform X1 [K06269; EC 3.1.3.16]
PPP1CA (106854687): serine\/threonine-protein phosphatase PP1-alpha catalytic subunit [K06269; EC 3.1.3.16]
PPP1R12A (106860690): protein phosphatase 1 regulatory subunit 12A [K06270]
PRKG1 (106856708): cGMP-dependent protein kinase 1 isoform X1 [K07376; EC 2.7.11.12]
ARHGEF12 (106861815): Rho guanine nucleotide exchange factor 12 [K07532]
ADCY1 (106853841): adenylate cyclase type 1 [K08041; EC 4.6.1.1]
ADCY2 (106850751): adenylate cyclase type 2 [K08042; EC 4.6.1.1]
ADCY3 (106864351): adenylate cyclase type 3-like [K08043; EC 4.6.1.1]
ADCY5 (106850450): adenylate cyclase type 5 isoform X1 [K08045; EC 4.6.1.1]
ADCY6 (106862685): adenylate cyclase type 6 [K08046; EC 4.6.1.1]
ADCY7 (106856945): adenylate cyclase type 7 isoform X1 [K08047; EC 4.6.1.1]
ADCY8 (106856647): adenylate cyclase type 8 [K08048; EC 4.6.1.1]
ADCY9 (106862893): adenylate cyclase type 9 isoform X1 [K08049; EC 4.6.1.1]
RAMP2 (106858723): receptor activity modifying protein 2 [K08448]
RAMP3 (106853850): receptor activity modifying protein 3 [K08449]
AGT (106852570): angiotensinogen [K09821]
MYH9 (106858519): myosin heavy chain 9/10/11/14 [K10352]
MYH10 (106859522): myosin heavy chain 9/10/11/14 [K10352]
MYH11 (106865271): myosin heavy chain 9/10/11/14 [K10352]
ACTA2 (106852627): actin, aortic smooth muscle [K12313]
ACTG2 (106862880): actin, gamma-enteric smooth muscle [K12315]
GUCY1A2 (106854010): guanylate cyclase soluble subunit alpha-2 [K12318; EC 4.6.1.2]
GUCY1A1 (106857525): guanylate cyclase soluble subunit alpha-3 [K12318; EC 4.6.1.2]
106855146: guanylate cyclase soluble subunit beta-2-like isoform X1 [K12319; EC 4.6.1.2]
GUCY1B1 (106857526): guanylate cyclase soluble subunit beta-1 isoform X1 [K12319; EC 4.6.1.2]
NPR1 (106862314): atrial natriuretic peptide receptor 1 [K12323; EC 4.6.1.2]
NPR2 (106852747): LOW QUALITY PROTEIN: atrial natriuretic peptide receptor 2 [K12324; EC 4.6.1.2]
106857798: atrial natriuretic peptide receptor 2-like [K12324; EC 4.6.1.2]
CALD1 (106849443): caldesmon [K12327]
PPP1R12B (106851111): protein phosphatase 1 regulatory subunit 12B [K12329]
ARHGEF11 (106863788): Rho guanine nucleotide exchange factor 11 [K12331]
CALCB (106853183): calcitonin [K12332]
ADM (106853178): adrenomedullin [K12333]
106856448: natriuretic peptide A [K12334]
106856384: C-type natriuretic peptide 1-like [K12336]
106857830: C-type natriuretic peptide-like [K12336]
IRAG1 (106853202): inositol 1,4,5-triphosphate receptor-associated 1 [K12337]
MYL6 (106864291): myosin light chain 6 [K12751]
MYL9 (106859199): myosin regulatory light polypeptide 9 [K12755]
106848938: LOW QUALITY PROTEIN: cytosolic phospholipase A2 beta-like [K16342; EC 3.1.1.4]
106848939: cytosolic phospholipase A2 epsilon-like [K16342; EC 3.1.1.4]
106848940: cytosolic phospholipase A2 epsilon-like [K16342; EC 3.1.1.4]
106848941: cytosolic phospholipase A2 epsilon-like [K16342; EC 3.1.1.4]
106848942: cytosolic phospholipase A2 epsilon-like [K16342; EC 3.1.1.4]
106848955: cytosolic phospholipase A2 epsilon-like [K16342; EC 3.1.1.4]
106848957: cytosolic phospholipase A2 epsilon-like [K16342; EC 3.1.1.4]
106848958: cytosolic phospholipase A2 epsilon-like [K16342; EC 3.1.1.4]
PLA2G4F (106848992): cytosolic phospholipase A2 zeta [K16342; EC 3.1.1.4]
PLA2G4A (106857928): cytosolic phospholipase A2 [K16342; EC 3.1.1.4]
PLA2G6 (106858570): 85\/88 kDa calcium-independent phospholipase A2 isoform X1 [K16343; EC 3.1.1.4]
EDN1 (106854564): endothelin-1 [K16366]
ROCK2 (106865106): rho-associated protein kinase 2 isoform X1 [K17388; EC 2.7.11.39]
PRKCE (106853788): protein kinase C epsilon type [K18050; EC 2.7.11.13]
PRKCH (106850216): protein kinase C eta type isoform X1 [K18051; EC 2.7.11.13]
PRKCQ (106858221): protein kinase C theta type [K18052; EC 2.7.11.13]
PRKCB (106859275): protein kinase C beta type isoform X1 [K19662; EC 2.7.11.13]
